Pathway: Arginine biosynthesis - Niveibacterium microcysteis
KEGG pathway niv00220
Organism: Niveibacterium microcysteis (Prokaryotes > Bacteria > Betaproteobacteria > Niveibacterium)
Genes are placed on KEGG's reference pathway by orthology. The organism may not use every step.
Class: Metabolism > Amino acid metabolism

Ornithine biosynthesis, glutamate => ornithine (module M00028, complete in this genome):
1. L-Glutamate => N-Acetyl-L-glutamate. Acetyl-CoA + L-Glutamate <=> CoA + N-Acetyl-L-glutamate (R00259, EC 2.3.1.1). Catalysed by amino-acid N-acetyltransferase: JY500_19240; glutamate N-acetyltransferase / amino-acid N-acetyltransferase: argJ (JY500_16660); amino-acid N-acetyltransferase: argA (JY500_03980).
2. N-Acetyl-L-glutamate => N-Acetyl-L-glutamate 5-phosphate. ATP + N-Acetyl-L-glutamate <=> ADP + N-Acetyl-L-glutamate 5-phosphate (R02649, EC 2.7.2.8). Catalysed by acetylglutamate kinase: argB (JY500_05840).
3. N-Acetyl-L-glutamate 5-phosphate => N-Acetyl-L-glutamate 5-semialdehyde. N-Acetyl-L-glutamate 5-semialdehyde + Orthophosphate + NADP+ <=> N-Acetyl-L-glutamate 5-phosphate + NADPH + H+ (R03443, EC 1.2.1.38). Catalysed by N-acetyl-gamma-glutamyl-phosphate reductase: JY500_06905.
4. N-Acetyl-L-glutamate 5-semialdehyde => N-Acetylornithine. N-Acetylornithine + 2-Oxoglutarate <=> N-Acetyl-L-glutamate 5-semialdehyde + L-Glutamate (R02283, EC 2.6.1.11). Catalysed by acetylornithine/N-succinyldiaminopimelate aminotransferase: JY500_17485.
5. N-Acetylornithine <=> L-Ornithine. N-Acetylornithine + L-Glutamate <=> L-Ornithine + N-Acetyl-L-glutamate (R02282, EC 2.3.1.35). Catalysed by glutamate N-acetyltransferase / amino-acid N-acetyltransferase: argJ.

Arginine biosynthesis, ornithine => arginine (module M00844, complete in this genome):
1. Carbamoyl phosphate + L-Ornithine => L-Citrulline. Carbamoyl phosphate + L-Ornithine <=> Orthophosphate + L-Citrulline (R01398, EC 2.1.3.3). Catalysed by ornithine carbamoyltransferase: argF (JY500_07475).
2. L-Citrulline + L-Aspartate => N-(L-Arginino)succinate. ATP + L-Citrulline + L-Aspartate <=> AMP + Diphosphate + N-(L-Arginino)succinate (R01954, EC 6.3.4.5). Catalysed by argininosuccinate synthase: JY500_07485.
3. N-(L-Arginino)succinate => L-Arginine + Fumarate. N-(L-Arginino)succinate <=> Fumarate + L-Arginine (R01086, EC 4.3.2.1). Catalysed by argininosuccinate lyase: argH (JY500_17530).

Ornithine-ammonia cycle (module M00978, partly present):
1. Ammonia => L-Glutamine. ATP + L-Glutamate + Ammonia <=> ADP + Orthophosphate + L-Glutamine (R00253, EC 6.3.1.2). Catalysed by glutamine synthetase: JY500_05080, JY500_09805, glnT (JY500_13475), JY500_13530, glnA (JY500_17770).
2. L-Glutamine => Carbamoyl phosphate. 2 ATP + L-Glutamine + HCO3- + H2O <=> 2 ADP + Orthophosphate + L-Glutamate + Carbamoyl phosphate (R00575, EC 6.3.5.5). Catalysed by carbamoyl-phosphate synthase large subunit: carB (JY500_12780); carbamoyl-phosphate synthase small subunit: carA (JY500_12785).
3. Carbamoyl phosphate => L-Citrulline. Reaction R01398 (argF), as in step 1 of module M00844.
4. L-Citrulline => N-(L-Arginino)succinate. Reaction R01954 (JY500_07485), as in step 2 of module M00844.
5. N-(L-Arginino)succinate => L-Arginine. Reaction R01086 (argH), as in step 3 of module M00844.
6. L-Arginine => CO2 + Ammonia. Reaction R13308. No gene is listed for this step.

Further reactions:
  L-Arginine => L-Ornithine + Urea. L-Arginine + H2O <=> L-Ornithine + Urea (R00551, EC 3.5.3.1). Catalysed by arginase: rocF (JY500_10690).
  L-Glutamate <=> Ammonia. L-Glutamate + NAD+ + H2O <=> 2-Oxoglutarate + Ammonia + NADH + H+ (R00243, EC 1.4.1.3). Catalysed by glutamate dehydrogenase (NAD(P)+): JY500_14610.
  L-Glutamate <=> Ammonia. L-Glutamate + NADP+ + H2O <=> 2-Oxoglutarate + Ammonia + NADPH + H+ (R00248, EC 1.4.1.3). Catalysed by glutamate dehydrogenase (NAD(P)+): JY500_14610.
  L-Glutamine => Ammonia. L-Glutamine + H2O <=> L-Glutamate + Ammonia (R00256, EC 3.5.1.2, 6.3.5.5). Catalysed by glutaminase: glsA (JY500_18845); carbamoyl-phosphate synthase large subunit: carB; carbamoyl-phosphate synthase small subunit: carA.
  Urea-1-carboxylate => CO2. Urea-1-carboxylate + H2O <=> 2 CO2 + 2 Ammonia (R00005, EC 3.5.1.54). Catalysed by allophanate hydrolase: atzF (JY500_10855).
  Urea => Ammonia + HCO3-. Urea + 2 H2O <=> HCO3- + 2 Ammonia (R13420, EC 3.5.1.5). Catalysed by urease subunit alpha: ureC (JY500_02360); urease subunit beta: JY500_02365; urease subunit gamma: JY500_02380.
  2-Oxoglutarate => L-Glutamate. L-Alanine + 2-Oxoglutarate <=> Pyruvate + L-Glutamate (R00258, EC 2.6.1.2). Catalysed by alanine-synthesizing transaminase: JY500_12040.

Modules complete in this genome:
  Ornithine biosynthesis, glutamate => ornithine (M00028)
  Arginine biosynthesis, ornithine => arginine (M00844)
